# Carotenoid biosynthesis - Streptomyces angustmyceticus
KEGG pathway sanu00906
Organism: Streptomyces angustmyceticus (Prokaryotes > Bacteria > Actinomycetota > Streptomyces)
The steps and any description are KEGG's general ones. This genome's genes are matched to them by orthology.
Class: Metabolism > Metabolism of terpenoids and polyketides

[Lycopene biosynthesis, geranylgeranyl-PP => lycopene (module M00097, complete in this genome)]
1. Geranylgeranyl diphosphate => Prephytoene diphosphate. 2 Geranylgeranyl diphosphate <=> Diphosphate + Prephytoene diphosphate (R02065, EC 2.5.1.32). Catalysed by 15-cis-phytoene synthase: K7396_01440, hpnD (K7396_06230), K7396_25525.
2. Prephytoene diphosphate => 15-cis-Phytoene. Prephytoene diphosphate <=> Diphosphate + 15-cis-Phytoene (R04218, EC 2.5.1.32). Catalysed by 15-cis-phytoene synthase: K7396_01440, hpnD, K7396_25525.
3. 15-cis-Phytoene => 15,9'-dicis-Phytofluene. Reaction R09653. No gene is listed for this step.
4. 15,9'-dicis-Phytofluene => 9,15,9'-tricis-zeta-Carotene. Reaction R09654. No gene is listed for this step.
5. 9,15,9'-tricis-zeta-Carotene => 9,9'-dicis-zeta-Carotene. Reaction R09655. No gene is listed for this step.
6. 9,9'-dicis-zeta-Carotene => 7,9,9'-tricis-Neurosporene. Reaction R09656. No gene is listed for this step.
7. 7,9,9'-tricis-Neurosporene => 7,9,7',9'-tetracis-Lycopene. Reaction R09658. No gene is listed for this step.
8. 7,9,7',9'-tetracis-Lycopene => Lycopene. Reaction R07512. No gene is listed for this step.
9. From the product of step 2: 15-cis-Phytoene => all-trans-Phytofluene. 15-cis-Phytoene + Acceptor <=> all-trans-Phytofluene + Reduced acceptor (R09692, EC 1.3.99.28, 1.3.99.29, 1.3.99.31). Catalysed by phytoene desaturase: crtI (K7396_01445).
10. all-trans-Phytofluene => all-trans-zeta-Carotene. all-trans-Phytofluene + Acceptor <=> all-trans-zeta-Carotene + Reduced acceptor (R04787, EC 1.3.99.28, 1.3.99.29, 1.3.99.31). Catalysed by phytoene desaturase: crtI.
11. all-trans-zeta-Carotene => all-trans-Neurosporene. all-trans-zeta-Carotene + Reduced acceptor + Oxygen <=> all-trans-Neurosporene + 2 H2O + Acceptor (R04798, EC 1.3.99.26, 1.3.99.28, 1.3.99.31). Catalysed by phytoene desaturase: crtI.
12. all-trans-Neurosporene => Lycopene. all-trans-Neurosporene + Reduced acceptor + Oxygen <=> Lycopene + Acceptor + 2 H2O (R04800, EC 1.3.99.26, 1.3.99.31). Catalysed by phytoene desaturase: crtI.

[Zeaxanthin biosynthesis, lycopene => beta-carotene => zeaxanthin (module M01045, partly present)]
1. Lycopene <=> gamma-Carotene (R05341, EC 5.5.1.19). Catalysed by lycopene beta-cyclase: K7396_01425.
2. gamma-Carotene <=> beta-Carotene (R03824, EC 5.5.1.19). Catalysed by lycopene beta-cyclase: K7396_01425.
3. beta-Carotene => beta-Cryptoxanthin. Reaction R07558. No gene is listed for this step.
4. beta-Cryptoxanthin => Zeaxanthin. Reaction R07559. No gene is listed for this step.

[Further reactions]
* delta-Carotene <=> alpha-Carotene (R06962, EC 5.5.1.19). Catalysed by lycopene beta-cyclase: K7396_01425.
* Prephytoene diphosphate => 15-cis-Phytoene. Prephytoene diphosphate <=> all-trans-Phytoene + Diphosphate (R07270, EC 2.5.1.32). Catalysed by 15-cis-phytoene synthase: K7396_01440, hpnD, K7396_25525.
* all-trans-Neurosporene <=> beta-Zeacarotene (R04801, EC 5.5.1.19). Catalysed by lycopene beta-cyclase: K7396_01425.
* beta-Zeacarotene <=> 7,8-Dihydro-beta-carotene (R07856, EC 5.5.1.19). Catalysed by lycopene beta-cyclase: K7396_01425.
* gamma-Carotene => Chlorobactene. gamma-Carotene + 2 Acceptor <=> Chlorobactene + 2 Reduced acceptor (R07541, EC 1.3.99.39). Catalysed by carotenoid phi-ring synthase / carotenoid chi-ring synthase: K7396_01430.
* beta-Carotene => beta-Isorenieratene. beta-Carotene + 2 Acceptor <=> beta-Isorenieratene + 2 Reduced acceptor (R07857, EC 1.3.99.39). Catalysed by carotenoid phi-ring synthase / carotenoid chi-ring synthase: K7396_01430.
* beta-Isorenieratene => Isorenieratene. beta-Isorenieratene + 2 Acceptor <=> Isorenieratene + 2 Reduced acceptor (R07858, EC 1.3.99.39). Catalysed by carotenoid phi-ring synthase / carotenoid chi-ring synthase: K7396_01430.

[Compounds on the reference map, across all species]
Geranylgeranyl diphosphate; trans,trans-Farnesyl diphosphate; beta-Carotene; Prephytoene diphosphate; Presqualene diphosphate; all-trans-Phytoene; all-trans-Phytofluene; 15-cis-Phytoene; all-trans-zeta-Carotene; all-trans-Neurosporene; Lycopene; alpha-Carotene; beta-Zeacarotene; gamma-Carotene; Abscisate; Zeaxanthin; Antheraxanthin; Astaxanthin; Canthaxanthin; Capsanthin; Capsorubin; delta-Carotene; Zeinoxanthin; beta-Cryptoxanthin; Echinenone; Lutein; Neoxanthin; Neurosporaxanthin; Torulene; Violaxanthin; Strigol; Phaseic acid; 9'-cis-Neoxanthin; 9-cis-Violaxanthin; Xanthoxin; Xanthoxic acid; Abscisic aldehyde; Abscisic alcohol; 8'-Hydroxyabscisate; 9,9'-dicis-zeta-Carotene; 7,9,7',9'-tetracis-Lycopene; 1'-Hydroxy-gamma-carotene; 1'-Hydroxytorulene; 1'-Hydroxy-gamma-carotene glucoside; 1'-Hydroxy-gamma-carotene glucoside ester; 3,4-Dehydrolycopene; 3,4-Dehydrorhodopin; Anhydrorhodovibrin; Rhodovibrin; Hydroxyspirilloxanthin; Spirilloxanthin; 2-Ketospirilloxanthin; 2,2'-Diketospirilloxanthin; 3,4-Dihydroanhydrorhodovibrin; 3',4'-Dihydrorhodovibrin; 3,4,3',4'-Tetrahydrospirilloxanthin; Chloroxanthin; 3,4-Dihydrospheroidene; Demethylspheroidene; Spheroidene; Hydroxyspheroidene; Spheroidenone; Hydroxyspheroidenone; Chlorobactene; Hydroxychlorobactene; Hydroxychlorobactene glucoside; Hydroxychlorobactene glucoside ester; (2'S)-Deoxymyxol 2'-(2,4-di-O-methyl-alpha-L-fucoside); (3R,2'S)-Myxol 2'-(2,4-di-O-methyl-alpha-L-fucoside); (2'S)-Deoxymyxol 2'-alpha-L-fucoside; (3R,2'S)-Myxol 2'-alpha-L-fucoside; (3S,2'S)-4-Ketomyxol 2'-alpha-L-fucoside; Isorenieratene; 3'-Hydroxyechinenone; 3-Hydroxyechinenone; Phoenicoxanthin; Adonixanthin; Zeaxanthin diglucoside; Abscisic acid glucose ester; Dihydrophaseic acid; alpha-Cryptoxanthin; Thermocryptoxanthin; Thermozeaxanthin; Thermobiszeaxanthin; 4,4'-Diapophytoene; 4,4'-Diaponeurosporene; 4,4'-Diaponeurosporenic acid; Glucosyl-4,4'-diaponeurosporenoate; Staphyloxanthin; Rhodopinal; Rhodopinal glucoside; (2S,2'S)-Oscillol; (2S,2'S)-Oscillol 2,2'-di(alpha-L-fucoside); epsilon-Carotene; R.g.-Keto I; R.g.-Keto III; Thiothece-474; Okenone; Caloxanthin; Nostoxanthin; 7,8-Dihydro-beta-carotene; beta-Isorenieratene; Astaxanthin diester; Strigolactone ABC-rings; 5-Deoxystrigol; 7,9,9'-tricis-Neurosporene; 9,15,9'-tricis-zeta-Carotene; 15,9'-dicis-Phytofluene; 1-Hydroxy-1,2-dihydrolycopene; 4,4'-Diapolycopene; 4,4'-Diapolycopenedial; 4,4'-Diaponeurosporen-4-al; 4'-Apo-beta,psi-caroten-4'-al; 9-cis-beta-Carotene; 9-cis-10'-Apo-beta-carotenal; Carlactone; 4,4'-Diapolycopene-4,4'-dioate; Dihydroisopentenyldehydrorhodopin; Isopentenyldehydrorhodopin; Dihydrobisanhydrobacterioruberin; 1'-Hydroxy-1',2'-dihydro-beta,psi-caroten-4'-one; Bisanhydrobacterioruberin; Monoanhydrobacterioruberin; Bacterioruberin; Sorgomol; (11R)-Carlactonoic acid; (11R)-Methyl carlactonoate; (11R)-Hydroxymethyl carlactonoate

[Modules complete in this genome]
* Lycopene biosynthesis, geranylgeranyl-PP => lycopene (M00097)

[Related pathways]
* Terpenoid backbone biosynthesis
